Clusters of the STRING functional association network
Organism: Sulfolobus acidocaldarius DSM 639
Each line gives the genes, then the name.

ahcY, SACI_RS03960, metE, SACI_RS04640, cysM -> UROD/MetE-like superfamily, and Cysteine metabolic process
SACI_RS04805, SACI_RS04810, SACI_RS04820, SACI_RS04825, SACI_RS06195 -> Mixed, incl. Cytoplasmic translation, and ABC-2 family transporter protein
SACI_RS01900, SACI_RS01905, SACI_RS01910, SACI_RS01915, SACI_RS01920 -> Mixed, incl. Protein dehydration, and MobA-like NTP transferase
SACI_RS03515, SACI_RS03520, SACI_RS03525, SACI_RS03530, SACI_RS03535 -> Mixed, incl. ABC-2 transporter, and Glycoside transport
SACI_RS04510, SACI_RS04515, SACI_RS04520, SACI_RS11620, panB -> Mixed, incl. Coenzyme A biosynthesis, and Transcription regulator AsnC/Lrp, ligand binding domain
SACI_RS02510, SACI_RS02515, SACI_RS02520, SACI_RS02525, SACI_RS02530, SACI_RS12325 -> Mixed, incl. Nitroreductase, and Winged helix DNA-binding domain
SACI_RS09460, SACI_RS09465, SACI_RS11995, SACI_RS09475, SACI_RS09480 -> ABC transporter-like, ATP-binding domain, and Transmembrane
SACI_RS08745, SACI_RS08750, SACI_RS08755, SACI_RS08760, SACI_RS09200, SACI_RS09205 -> Mixed, incl. Hexose metabolic process, and Glycosyl transferase family 2
lrs14, SACI_RS05915, SACI_RS05920, lrs14-3 -> Transcription regulator TrmB, N-terminal, and Carotenoid metabolic process
SACI_RS02335, SACI_RS04830, SACI_RS04835, SACI_RS04840, SACI_RS11450, SACI_RS11455, SACI_RS11465, SACI_RS11470 -> Mixed, incl. Alanine metabolic process, and Methyltransferase domain
SACI_RS00820, SACI_RS00850, SACI_RS00855, aroA, aroB, aroE, aroC, aroK, aroA-2, aroD, gins15 -> Chorismate metabolic process, and Aldehyde-lyase activity
SACI_RS00210, SACI_RS00685, SACI_RS01585, SACI_RS01870, SACI_RS01875, SACI_RS01880, SACI_RS03215, SACI_RS04230, SACI_RS04790, SACI_RS05415, SACI_RS05480, SACI_RS05485, iunH, SACI_RS06340, cutA, SACI_RS06930, SACI_RS06940, SACI_RS07260, SACI_RS08525, SACI_RS08650, SACI_RS08795, proP, SACI_RS08805, SACI_RS08810, SACI_RS08855, SACI_RS08865, SACI_RS09165, SACI_RS09410, SACI_RS09950, SACI_RS11900, SACI_RS10015, SACI_RS10020, SACI_RS10025, SACI_RS10030, SACI_RS10035, SACI_RS10120, SACI_RS10215, SACI_RS10220, SACI_RS10225, SACI_RS10270, SACI_RS10275, adh-6, SACI_RS10285, SACI_RS10290, SACI_RS10295, SACI_RS10415, SACI_RS10580, SACI_RS11040, SACI_RS11045, SACI_RS11050, SACI_RS11265, SACI_RS11270, SACI_RS11275, SACI_RS11280, SACI_RS11285 -> Mixed, incl. MFS transporter superfamily, and Purine nucleosidase activity
SACI_RS00210, SACI_RS00685, SACI_RS01585, SACI_RS01870, SACI_RS01875, SACI_RS01880, SACI_RS03215, SACI_RS04230, SACI_RS04790, SACI_RS05415, iunH, SACI_RS06930, SACI_RS06940, SACI_RS07260, SACI_RS08525, SACI_RS08650, SACI_RS08855, SACI_RS08865, SACI_RS09165, SACI_RS09410, SACI_RS09950, SACI_RS11900, SACI_RS10015, SACI_RS10020, SACI_RS10025, SACI_RS10030, SACI_RS10035, SACI_RS10120, SACI_RS10215, SACI_RS10220, SACI_RS10225, SACI_RS10270, SACI_RS10275, adh-6, SACI_RS10285, SACI_RS10290, SACI_RS10295, SACI_RS10415, SACI_RS10580, SACI_RS11040, SACI_RS11045, SACI_RS11050 -> Mixed, incl. MFS transporter superfamily, and Purine nucleosidase activity
SACI_RS01585, SACI_RS01870, SACI_RS01875, SACI_RS01880, SACI_RS03215, SACI_RS04230, SACI_RS04790, SACI_RS05415, SACI_RS06930, SACI_RS06940, SACI_RS07260, SACI_RS08525, SACI_RS08650, SACI_RS08855, SACI_RS08865, SACI_RS09165, SACI_RS09410, SACI_RS09950, SACI_RS11900, SACI_RS10015, SACI_RS10020, SACI_RS10025, SACI_RS10030, SACI_RS10035, SACI_RS10120, SACI_RS10270, SACI_RS10275, adh-6, SACI_RS10285, SACI_RS10290, SACI_RS10295, SACI_RS10415, SACI_RS10580, SACI_RS11040, SACI_RS11045, SACI_RS11050 -> Mixed, incl. Major facilitator superfamily domain, and GNAT domain
SACI_RS01585, SACI_RS01870, SACI_RS01875, SACI_RS01880, SACI_RS03215, SACI_RS04230, SACI_RS05415, SACI_RS07260, SACI_RS08525, SACI_RS09165, SACI_RS09410, SACI_RS11900, SACI_RS10015, SACI_RS10020, SACI_RS10025, SACI_RS10030, SACI_RS10035, SACI_RS10120, SACI_RS10415, SACI_RS10580 -> Mixed, incl. Major facilitator, sugar transporter-like, and Major facilitator superfamily
SACI_RS01585, SACI_RS03215, SACI_RS04230, SACI_RS05415, SACI_RS08525, SACI_RS09165, SACI_RS09410, SACI_RS11900, SACI_RS10015, SACI_RS10020, SACI_RS10025, SACI_RS10030, SACI_RS10035, SACI_RS10120, SACI_RS10580 -> Mixed, incl. Major facilitator, sugar transporter-like, and Amino acid/polyamine transporter I
SACI_RS04230, SACI_RS08525, SACI_RS09165, SACI_RS09410, SACI_RS10035, SACI_RS10120 -> Major facilitator, sugar transporter-like
SACI_RS11900, SACI_RS10015, SACI_RS10020, SACI_RS10025, SACI_RS10030, SACI_RS10580 -> Mixed, incl. Amino acid/polyamine transporter I, and HD-associated domain
aroA, aroB, aroE, aroC, aroK, aroA-2 -> Chorismate metabolic process
SACI_RS01870, SACI_RS01875, SACI_RS01880, SACI_RS07260, SACI_RS10415 -> Mixed, incl. Sodium/solute symporter, and GNAT domain
SACI_RS04790, SACI_RS06930, SACI_RS06940, SACI_RS08650, SACI_RS08855, SACI_RS08865, SACI_RS09950, SACI_RS10270, SACI_RS10275, adh-6, SACI_RS10285, SACI_RS10290, SACI_RS10295, SACI_RS11040, SACI_RS11045, SACI_RS11050 -> Mixed, incl. Sugar transporter, conserved site, and TENA/THI-4/PQQC family
SACI_RS04790, SACI_RS06930, SACI_RS06940, SACI_RS08650, SACI_RS08855, SACI_RS08865, SACI_RS09950, SACI_RS11040, SACI_RS11045, SACI_RS11050 -> Mixed, incl. Sugar (and other) transporter, and TENA/THI-4/PQQC family
SACI_RS08650, SACI_RS09950, SACI_RS11040, SACI_RS11045, SACI_RS11050 -> TENA/THI-4/PQQC family, and Sugar (and other) transporter
SACI_RS10270, SACI_RS10275, adh-6, SACI_RS10285, SACI_RS10290, SACI_RS10295 -> Mixed, incl. Sugar transporter, conserved site, and Naphthalene degradation
SACI_RS00210, SACI_RS00685, iunH, SACI_RS10215, SACI_RS10220, SACI_RS10225 -> Mixed, incl. Purine nucleosidase activity, and AsnC-type helix-turn-helix domain
SACI_RS05480, SACI_RS05485, SACI_RS06340, cutA, SACI_RS08795, proP, SACI_RS08805, SACI_RS08810, SACI_RS11265, SACI_RS11270, SACI_RS11275, SACI_RS11280, SACI_RS11285 -> Mostly uncharacterized, incl. Band 7 domain, and Formamide metabolic process
SACI_RS06340, cutA, SACI_RS08795, proP, SACI_RS08805, SACI_RS08810 -> Mixed, incl. Formamide metabolic process, and Nitrogen regulatory PII-like, alpha/beta
SACI_RS11265, SACI_RS11270, SACI_RS11275, SACI_RS11280, SACI_RS11285 -> Mixed, incl. Band 7 domain, and Cellular modified amino acid catabolic process
SACI_RS01530, SACI_RS01535, SACI_RS02330, SACI_RS02340, SACI_RS05450, SACI_RS07755, SACI_RS07760, SACI_RS08465, SACI_RS08470, paaX, SACI_RS09955, SACI_RS09960, SACI_RS09985, SACI_RS09990, SACI_RS09995, SACI_RS10000, SACI_RS10005, SACI_RS10010, abfD, SACI_RS10380, SACI_RS10830, SACI_RS10835, SACI_RS10840, SACI_RS10845, SACI_RS10850, SACI_RS10855, SACI_RS11075, paaK, SACI_RS11085, SACI_RS11090, SACI_RS11095, hpaA, xylE, SACI_RS11115, phs, SACI_RS11130, SACI_RS11195 -> Mixed, incl. Xenobiotic metabolic process, and Dioxygenase activity
SACI_RS02330, SACI_RS02340, SACI_RS05450, SACI_RS07755, SACI_RS07760, SACI_RS08465, SACI_RS08470, paaX, SACI_RS09955, SACI_RS09960, abfD, SACI_RS10380, SACI_RS10830, SACI_RS10835, SACI_RS11075, paaK, SACI_RS11085, SACI_RS11090, SACI_RS11095, hpaA, xylE, SACI_RS11115, phs, SACI_RS11130, SACI_RS11195 -> Mixed, incl. Xenobiotic metabolic process, and Dioxygenase activity
SACI_RS02340, SACI_RS05450, SACI_RS07755, SACI_RS07760, SACI_RS08465, SACI_RS08470, paaX, SACI_RS09955, SACI_RS09960, abfD, SACI_RS10380, SACI_RS10830, SACI_RS11075, paaK, SACI_RS11085, SACI_RS11090, SACI_RS11095, hpaA, xylE -> Mixed, incl. Xenobiotic metabolic process, and Dioxygenase activity
SACI_RS02340, SACI_RS08465, SACI_RS08470, paaX, abfD, SACI_RS10380, SACI_RS11075, paaK, SACI_RS11085, SACI_RS11090, SACI_RS11095, hpaA, xylE -> Mixed, incl. Xenobiotic metabolic process, and Rubrerythrin
SACI_RS02340, SACI_RS11075, paaK, SACI_RS11085, SACI_RS11090, SACI_RS11095, hpaA, xylE -> Mixed, incl. Phenylalanine metabolism, and Rubrerythrin
SACI_RS08465, SACI_RS08470, paaX, abfD, SACI_RS10380 -> Xenobiotic metabolic process
SACI_RS05450, SACI_RS07755, SACI_RS07760, SACI_RS09955, SACI_RS09960, SACI_RS10830 -> Dioxygenase activity, and Flavin reductase like domain
SACI_RS10835, SACI_RS11115, phs, SACI_RS11130, SACI_RS11195 -> Mixed, incl. Catalytic LigB subunit of aromatic ring-opening dioxygenase, and Polyol biosynthetic process
SACI_RS09990, SACI_RS09995, SACI_RS10000, SACI_RS10005, SACI_RS10010 -> Mixed, incl. MIP18 family-like, and Cupin 2, conserved barrel
SACI_RS08355, SACI_RS08360, SACI_RS08365, SACI_RS08370, SACI_RS08375 -> Mixed, incl. Band 7 domain, and Plasma membrane
SACI_RS01890, SACI_RS01895, cdvB1, htpX1, actP, SACI_RS11610, SACI_RS04175, SACI_RS04180, SACI_RS04185, SACI_RS04190, SACI_RS04195, cdvC, cdvB, cdvA, SACI_RS06580, SACI_RS06770, cdvB2, cdvB3, SACI_RS09415, SACI_RS09570 -> Mixed, incl. Cell cycle, and TRASH domain
SACI_RS01890, SACI_RS01895, htpX1, actP, SACI_RS11610, SACI_RS04175, SACI_RS04180, SACI_RS04185, SACI_RS04190, SACI_RS04195, SACI_RS09415 -> Mixed, incl. TRASH domain, and Heavy-metal-associated domain
